L-tryptophan biosynthesis in Streptomyces katrae

Class: Amino-acid biosynthesis. Proteins placed by automatic annotation (unreviewed entries).

Sub-pathway: L-tryptophan from chorismate
Step 1 of 5: anthranilate synthase (EC 4.1.3.27). Genes: trpE (VR44_27000, A0A0F4J1U8)
  chorismate + L-glutamine = anthranilate + pyruvate + L-glutamate + H(+) [RHEA:21732]
Step 2 of 5: anthranilate phosphoribosyltransferase (EC 2.4.2.18). Genes: trpD (VR44_09100, A0A0F4JS81)
  N-(5-phospho-beta-D-ribosyl)anthranilate + diphosphate = 5-phospho-alpha-D-ribose 1-diphosphate + anthranilate [RHEA:11768]
Step 3 of 5: phosphoribosylanthranilate isomerase (EC 5.3.1.24). Genes: trpF (VR44_39440, A0A0F4I9N3), trpF (VR44_09550, A0A0F4JRS9)
  N-(5-phospho-beta-D-ribosyl)anthranilate = 1-(2-carboxyphenylamino)-1-deoxy-D-ribulose 5-phosphate [RHEA:21540]
Step 3 of 5: phosphoribosylanthranilate isomerase (EC 5.3.1.24); 1-(5-phosphoribosyl)-5-[(5-phosphoribosylamino)methylideneamino]imidazole-4-carboxamide isomerase (EC 5.3.1.16). Genes: priA (VR44_27030, A0A0F4J097)
  N-(5-phospho-beta-D-ribosyl)anthranilate = 1-(2-carboxyphenylamino)-1-deoxy-D-ribulose 5-phosphate [RHEA:21540]
  1-(5-phospho-beta-D-ribosyl)-5-[(5-phospho-beta-D-ribosylamino)methylideneamino]imidazole-4-carboxamide = 5-[(5-phospho-1-deoxy-D-ribulos-1-ylimino)methylamino]-1-(5-phospho-beta-D-ribosyl)imidazole-4-carboxamide [RHEA:15469]
Step 4 of 5: indole-3-glycerol-phosphate synthase (EC 4.1.1.48). Genes: trpC (VR44_26975, A0A0F4J1V9)
  1-(2-carboxyphenylamino)-1-deoxy-D-ribulose 5-phosphate + H(+) = (1S,2R)-1-C-(indol-3-yl)glycerol 3-phosphate + CO2 + H2O [RHEA:23476]
Step 5 of 5: tryptophan synthase (EC 4.2.1.20). Genes: trpA (VR44_26960, A0A0F4J0B4), trpB (VR44_26965, A0A0F4J444)
  (1S,2R)-1-C-(indol-3-yl)glycerol 3-phosphate + L-serine = D-glyceraldehyde 3-phosphate + L-tryptophan + H2O [RHEA:10532]
